One subsystem of EMBL GEMs Oligotropha carboxidovorans OM5, a genome-scale metabolic model of Oligotropha carboxidovorans OM5: 3 reactions and 2 genes.
The model file names no subsystems; reactions are grouped by the subsystem or pathway that their identifiers have in BiGG, VMH, KEGG or MetaCyc, so a group may be only a fragment of its pathway.

1. HSDx, EC 1.1.1.3
   L-Homoserine + NAD+ ⇌ L-Aspartate 4-semialdehyde + H+ + NADH  (cytosol)
   Genes: WP_012563163.1

2. L-allo-Threonine Aldolase, EC 4.1.2.5
   L-Allo-threonine → Acetaldehyde + Glycine  (cytosol)
   Genes: WP_012563012.1

3. Threonine aldolase, EC 4.1.2.5
   L-Threonine → Acetaldehyde + Glycine  (cytosol)
   Genes: WP_012563012.1

Subsystem: Glycine, serine, alanine, and threonine metabolism